# Chryseobacterium gambrini DW100

Carbohydrate-active enzymes of this genome, by CAZy family (locus or protein name [GenBank protein]).
Taxonomy ID: 373672
Lineage: cellular organisms; Bacteria; Pseudomonadati; FCB group; Bacteroidota/Chlorobiota group; Bacteroidota; Flavobacteriia; Flavobacteriales; Weeksellaceae; Chryseobacterium group; Chryseobacterium
Glycoside Hydrolases (GH) in 69 proteins; GlycosylTransferases (GT) in 53 proteins; Polysaccharide Lyases (PL) in 3 proteins; Carbohydrate Esterases (CE) in 10 proteins; Carbohydrate-Binding Modules (CBM) in 13 proteins

GH2 (1): CRDW_39640 [BEV06590.1]
GH3 (7): CRDW_09910 (BglX) [BEV03617.1]; CRDW_11090 [BEV03735.1]; CRDW_10640 (fragment) [BEV03690.1]; CRDW_30950 [BEV05721.1]; CRDW_09590 (BglX) [BEV03585.1]; CRDW_03240 (BglX) [BEV02950.1]; CRDW_01540 [BEV02780.1]
GH5 (1): CRDW_10030 [BEV03629.1]
GH5+CBM6 (1): CRDW_09430 [BEV03569.1]
GH10 (1): CRDW_01670 [BEV02793.1]
GH13 (4): CRDW_00210 [BEV02647.1]; CRDW_19140 [BEV04540.1]; CRDW_13890 [BEV04015.1]; CRDW_16750 [BEV04301.1]
GH16 (3): CRDW_03250 [BEV02951.1]; CRDW_33620 [BEV05988.1]; CRDW_33690 [BEV05995.1]
GH17 (3): CRDW_33640 [BEV05990.1]; CRDW_33670 [BEV05993.1]; CRDW_33660 [BEV05992.1]
GH18+CE4+GT2 (1): CRDW_13640 [BEV03990.1]
GH19 (1): CRDW_22830 (fragment) [BEV04909.1]
GH20 (1): CRDW_39560 [BEV06582.1]
GH23 (1): CRDW_36480 [BEV06274.1]
GH24 (1): CRDW_11630 [BEV03789.1]
GH25 (1): CRDW_17690 [BEV04395.1]
GH26 (4): CRDW_09940 [BEV03620.1]; CRDW_10010 (fragment) [BEV03627.1]; CRDW_09970 [BEV03623.1]; CRDW_10020 (fragment) [BEV03628.1]
GH28 (1): CRDW_33810 [BEV06007.1]
GH29 (2): CRDW_02780 [BEV02904.1]; CRDW_10650 [BEV03691.1]
GH30 (4): CRDW_33650 [BEV05991.1]; CRDW_03230 [BEV02949.1]; CRDW_01530 [BEV02779.1]; CRDW_03260 [BEV02952.1]
GH33 (1): CRDW_14520 [BEV04078.1]
GH37 (1): CRDW_17290 [BEV04355.1]
GH43 (2): CRDW_30370 [BEV05663.1]; CRDW_01680 [BEV02794.1]
GH43+CBM6 (1): CRDW_01500 [BEV02776.1]
GH43+CBM91 (3): CRDW_01470 [BEV02773.1]; CRDW_33830 [BEV06009.1]; CRDW_01480 [BEV02774.1]
GH51 (1): CRDW_01550 [BEV02781.1]
GH67 (1): CRDW_01690 [BEV02795.1]
GH73+CBM50+CBM50 (1): CRDW_13970 [BEV04023.1]
GH92 (2): CRDW_14660 [BEV04092.1]; CRDW_31100 [BEV05736.1]
GH97 (2): CRDW_01510 [BEV02777.1]; CRDW_00180 [BEV02644.1]
GH105 (1): CRDW_33840 [BEV06010.1]
GH115 (1): CRDW_01520 [BEV02778.1]
GH125 (1): CRDW_23160 [BEV04942.1]
GH130 (2): CRDW_13390 [BEV03965.1]; CRDW_09990 [BEV03625.1]
GH144 (2): CRDW_09610 [BEV03587.1]; CRDW_09620 [BEV03588.1]
GH146 (1): CRDW_01640 [BEV02790.1]
GH149 (1): CRDW_33630 [BEV05989.1]
GH171 (1): CRDW_37780 [BEV06404.1]
GHnc (3): CRDW_30650 [BEV05691.1]; CRDW_34610 [BEV06087.1]; CRDW_10500 [BEV03676.1]
GT1 (2): CRDW_01830 [BEV02809.1]; CRDW_30480 [BEV05674.1]
GT2 (19): CRDW_29120 [BEV05538.1]; CRDW_29080 [BEV05534.1]; CRDW_05860 [BEV03212.1]; CRDW_20690 [BEV04695.1]; CRDW_21090 [BEV04735.1]; CRDW_29130 [BEV05539.1]; CRDW_29150 [BEV05541.1]; CRDW_37100 [BEV06336.1]; CRDW_29010 [BEV05527.1]; CRDW_04380 [BEV03064.1]; CRDW_39000 [BEV06526.1]; CRDW_35660 [BEV06192.1]; CRDW_22280 [BEV04854.1]; CRDW_28150 [BEV05441.1]; CRDW_29040 [BEV05530.1]; CRDW_28960 [BEV05522.1]; CRDW_21840 [BEV04810.1]; CRDW_06700 [BEV03296.1]; CRDW_29140 [BEV05540.1]
GT4 (16): CRDW_30920 (BshA) [BEV05718.1]; CRDW_02190 [BEV02845.1]; CRDW_15180 [BEV04144.1]; CRDW_04400 [BEV03066.1]; CRDW_23000 [BEV04926.1]; CRDW_02230 [BEV02849.1]; CRDW_28950 [BEV05521.1]; CRDW_28930 [BEV05519.1]; CRDW_15130 [BEV04139.1]; CRDW_13400 [BEV03966.1]; CRDW_02170 [BEV02843.1]; CRDW_02180 [BEV02844.1]; CRDW_15190 [BEV04145.1]; CRDW_15210 [BEV04147.1]; CRDW_25040 [BEV05130.1]; CRDW_07280 [BEV03354.1]
GT5 (2): CRDW_06780 [BEV03304.1]; CRDW_34950 (fragment) [BEV06121.1]
GT14 (1): CRDW_18990 [BEV04525.1]
GT19 (1): CRDW_20050 (LpxB) [BEV04631.1]
GT28 (1): CRDW_26260 (MurG) [BEV05252.1]
GT30 (1): CRDW_20710 [BEV04697.1]
GT35 (1): CRDW_34840 (GlgP) [BEV06110.1]
GT51 (2): CRDW_02000 (MtgA) [BEV02826.1]; CRDW_23680 [BEV04994.1]
GT101 (1): CRDW_29050 [BEV05531.1]
GT119 (2): CRDW_26270 [BEV05253.1]; CRDW_27420 (RodA) [BEV05368.1]
GT122 (1): CRDW_22010 [BEV04827.1]
GTnc (2): CRDW_29160 [BEV05542.1]; CRDW_37960 [BEV06422.1]
PL1 (1): CRDW_33750 [BEV06001.1]
PL1+CBM77 (1): CRDW_07620 [BEV03388.1]
PL10 (1): CRDW_33740 (PelA) [BEV06000.1]
CE4 (1): CRDW_22220 [BEV04848.1]
CE8 (2): CRDW_33790 [BEV06005.1]; CRDW_33870 [BEV06013.1]
CE11 (1): CRDW_15000 [BEV04126.1]
CE12 (2): CRDW_33820 [BEV06008.1]; CRDW_33780 [BEV06004.1]
CE14 (1): CRDW_20580 (Bshb1) [BEV04684.1]
CE20 (2): CRDW_09920 [BEV03618.1]; CRDW_01650 [BEV02791.1]
CBM20+CBM20+GH77 (1): CRDW_30790 [BEV05705.1]
CBM48+GH13 (1): CRDW_06800 (GlgB) [BEV03306.1]
CBM50 (1): CRDW_11980 [BEV03824.1]
CBM50+CBM50+CBM50 (1): CRDW_29320 [BEV05558.1]
CBM98+CBM48+GH13 (1): CRDW_23520 [BEV04978.1]